A KEGG organism pathway
Organism: Porifericola rhodea (Prokaryotes > Bacteria > Bacteroidota > Porifericola)
Genes are placed on KEGG's reference pathway by orthology. The organism may not use every step.

Reaction sequence 1
1. beta-Carotene => Echinenone. beta-Carotene + 2 Reduced acceptor + 2 Oxygen <=> Echinenone + 2 Acceptor + 3 H2O (R05345, EC 1.14.99.63). Catalysed by beta-carotene/zeaxanthin 4-ketolase: PZB74_16595.
2. Echinenone => Canthaxanthin. Echinenone + 2 Reduced acceptor + 2 Oxygen <=> Canthaxanthin + 2 Acceptor + 3 H2O (R07563, EC 1.14.99.63). Catalysed by beta-carotene/zeaxanthin 4-ketolase: PZB74_16595.
3. Canthaxanthin => Phoenicoxanthin. Canthaxanthin + 2 Reduced ferredoxin + H+ + Oxygen <=> Phoenicoxanthin + 2 Oxidized ferredoxin + H2O (R07568, EC 1.14.15.24). Catalysed by beta-carotene 3-hydroxylase: PZB74_16625.
4. Phoenicoxanthin => Astaxanthin. Phoenicoxanthin + 2 Reduced ferredoxin + H+ + Oxygen <=> Astaxanthin + 2 Oxidized ferredoxin + H2O (R07572, EC 1.14.15.24). Catalysed by beta-carotene 3-hydroxylase: PZB74_16625.

Reaction sequence 2
1. Lycopene <=> gamma-Carotene (R05341, EC 5.5.1.19). Catalysed by lycopene beta-cyclase: PZB74_05040, PZB74_15060.
2. gamma-Carotene <=> beta-Carotene (R03824, EC 5.5.1.19). Catalysed by lycopene beta-cyclase: PZB74_05040, PZB74_15060.
3. beta-Carotene => beta-Cryptoxanthin. beta-Carotene + 2 Reduced ferredoxin + H+ + Oxygen <=> beta-Cryptoxanthin + 2 Oxidized ferredoxin + H2O (R07558, EC 1.14.15.24). Catalysed by beta-carotene 3-hydroxylase: PZB74_16625.
4. beta-Cryptoxanthin => Zeaxanthin. beta-Cryptoxanthin + 2 Reduced ferredoxin + H+ + Oxygen <=> Zeaxanthin + 2 Oxidized ferredoxin + H2O (R07559, EC 1.14.15.24). Catalysed by beta-carotene 3-hydroxylase: PZB74_16625.

Reaction sequence 3 (genes listed for only part of it)
1. Lycopene => delta-Carotene. Reaction R06963. No gene is listed for this step.
2. delta-Carotene <=> alpha-Carotene (R06962, EC 5.5.1.19). Catalysed by lycopene beta-cyclase: PZB74_05040, PZB74_15060.
3. alpha-Carotene => Zeinoxanthin. alpha-Carotene + 2 Reduced ferredoxin + H+ + Oxygen <=> Zeinoxanthin + 2 Oxidized ferredoxin + H2O (R07530, EC 1.14.15.24). Catalysed by beta-carotene 3-hydroxylase: PZB74_16625.
4. Zeinoxanthin => Lutein. Reaction R07531. No gene is listed for this step.

Further reactions
15-cis-Phytoene => all-trans-Phytofluene. 15-cis-Phytoene + Acceptor <=> all-trans-Phytofluene + Reduced acceptor (R09692, EC 1.3.99.28, 1.3.99.29, 1.3.99.31). Catalysed by phytoene desaturase: crtI (PZB74_07355), crtI (PZB74_16610).
all-trans-Phytofluene => all-trans-zeta-Carotene. all-trans-Phytofluene + Acceptor <=> all-trans-zeta-Carotene + Reduced acceptor (R04787, EC 1.3.99.28, 1.3.99.29, 1.3.99.31). Catalysed by phytoene desaturase: crtI.
all-trans-zeta-Carotene => all-trans-Neurosporene. all-trans-zeta-Carotene + Reduced acceptor + Oxygen <=> all-trans-Neurosporene + 2 H2O + Acceptor (R04798, EC 1.3.99.26, 1.3.99.28, 1.3.99.31). Catalysed by phytoene desaturase: crtI.
all-trans-Neurosporene => Lycopene. all-trans-Neurosporene + Reduced acceptor + Oxygen <=> Lycopene + Acceptor + 2 H2O (R04800, EC 1.3.99.26, 1.3.99.31). Catalysed by phytoene desaturase: crtI.
all-trans-Neurosporene <=> beta-Zeacarotene (R04801, EC 5.5.1.19). Catalysed by lycopene beta-cyclase: PZB74_05040, PZB74_15060.
beta-Zeacarotene <=> 7,8-Dihydro-beta-carotene (R07856, EC 5.5.1.19). Catalysed by lycopene beta-cyclase: PZB74_05040, PZB74_15060.
(3R,2'S)-Myxol 2'-alpha-L-fucoside => (3S,2'S)-4-Ketomyxol 2'-alpha-L-fucoside. (3R,2'S)-Myxol 2'-alpha-L-fucoside + 2 Reduced acceptor + 2 Oxygen <=> (3S,2'S)-4-Ketomyxol 2'-alpha-L-fucoside + 2 Acceptor + 3 H2O (R07557, EC 1.14.99.64). Catalysed by beta-carotene/zeaxanthin 4-ketolase: PZB74_16595.
alpha-Cryptoxanthin => Lutein. alpha-Cryptoxanthin + 2 Reduced ferredoxin + H+ + Oxygen <=> Lutein + 2 Oxidized ferredoxin + H2O (R07851, EC 1.14.15.24). Catalysed by beta-carotene 3-hydroxylase: PZB74_16625.
Echinenone => 3'-Hydroxyechinenone. Echinenone + 2 Reduced ferredoxin + H+ + Oxygen <=> 3'-Hydroxyechinenone + 2 Oxidized ferredoxin + H2O (R07561, EC 1.14.15.24). Catalysed by beta-carotene 3-hydroxylase: PZB74_16625.
3'-Hydroxyechinenone => Phoenicoxanthin. 3'-Hydroxyechinenone + 2 Reduced acceptor + 2 Oxygen <=> Phoenicoxanthin + 2 Acceptor + 3 H2O (R07566, EC 1.14.99.64). Catalysed by beta-carotene/zeaxanthin 4-ketolase: PZB74_16595.
3'-Hydroxyechinenone => Adonixanthin. 3'-Hydroxyechinenone + 2 Reduced ferredoxin + H+ + Oxygen <=> Adonixanthin + 2 Oxidized ferredoxin + H2O (R07569, EC 1.14.15.24). Catalysed by beta-carotene 3-hydroxylase: PZB74_16625.
Adonixanthin => Astaxanthin. Adonixanthin + 2 Reduced acceptor + 2 Oxygen <=> Astaxanthin + 2 Acceptor + 3 H2O (R07573, EC 1.14.99.64). Catalysed by beta-carotene/zeaxanthin 4-ketolase: PZB74_16595.
Echinenone => 3-Hydroxyechinenone. Echinenone + 2 Reduced ferredoxin + H+ + Oxygen <=> 3-Hydroxyechinenone + 2 Oxidized ferredoxin + H2O (R07562, EC 1.14.15.24). Catalysed by beta-carotene 3-hydroxylase: PZB74_16625.
3-Hydroxyechinenone => Phoenicoxanthin. 3-Hydroxyechinenone + 2 Reduced acceptor + 2 Oxygen <=> Phoenicoxanthin + 2 Acceptor + 3 H2O (R07567, EC 1.14.99.63). Catalysed by beta-carotene/zeaxanthin 4-ketolase: PZB74_16595.
3-Hydroxyechinenone => Adonixanthin. 3-Hydroxyechinenone + 2 Reduced ferredoxin + H+ + Oxygen <=> Adonixanthin + 2 Oxidized ferredoxin + H2O (R07570, EC 1.14.15.24). Catalysed by beta-carotene 3-hydroxylase: PZB74_16625.
Zeaxanthin => Adonixanthin. Zeaxanthin + 2 Reduced acceptor + 2 Oxygen <=> Adonixanthin + 2 Acceptor + 3 H2O (R07571, EC 1.14.99.64). Catalysed by beta-carotene/zeaxanthin 4-ketolase: PZB74_16595.
beta-Cryptoxanthin => 3'-Hydroxyechinenone. beta-Cryptoxanthin + 2 Reduced acceptor + 2 Oxygen <=> 3'-Hydroxyechinenone + 2 Acceptor + 3 H2O (R07564, EC 1.14.99.63). Catalysed by beta-carotene/zeaxanthin 4-ketolase: PZB74_16595.
beta-Cryptoxanthin => 3-Hydroxyechinenone. beta-Cryptoxanthin + 2 Reduced acceptor + 2 Oxygen <=> 3-Hydroxyechinenone + 2 Acceptor + 3 H2O (R07565, EC 1.14.99.64). Catalysed by beta-carotene/zeaxanthin 4-ketolase: PZB74_16595.

Name of this pathway: Carotenoid biosynthesis - Porifericola rhodea
KEGG pathway prho00906
Class: Metabolism > Metabolism of terpenoids and polyketides

Modules complete in this genome
Astaxanthin biosynthesis, beta-carotene => astaxanthin (M01044)
Zeaxanthin biosynthesis, lycopene => beta-carotene => zeaxanthin (M01045)
